AGORA2 Lactobacillus fermentum 28 3 CHN: Terpenoid backbone biosynthesis
Organism: Lactobacillus fermentum 28 3 CHN
9 reactions and 9 genes.
Reactions are grouped by the subsystem they have in other AGORA2 strains.

1. 4-(cytidine 5-diphospho)-2-C-methyl-D-erythritol kinase, EC 2.7.1.148
   4-(cytidine 5-diphospho)-2-C-methyl-D-erythritol + ATP => 2-phospho-4-(cytidine 5-diphospho)-2-C-methyl-D-erythritol + ADP + H+  (cytoplasm)
   Genes: HMPREF0513_RS08900
   MetaNetX MNXR1102

2. 1-deoxy-D-xylulose 5-phosphate synthase, EC 4.1.3.37
   Glyceraldehyde 3-phosphate + H+ + Pyruvate => CO2 + 1-deoxy-D-xylulose 5-phosphate  (cytoplasm)
   Genes: 575599.3.12.peg or 575599.3.1852.peg or 575599.3.1853.peg
   MetaNetX MNXR55306

3. geranylgeranyltranstransferase, EC 2.5.1.81
   2-trans,6-trans,10-trans-geranylgeranyl diphosphate(3-) + Isopentenyl diphosphate => all-trans-Pentaprenyl diphosphate + Diphosphate  (cytoplasm)
   Genes: HMPREF0513_RS05030
   MetaNetX MNXR71442

4. trans-pentaprenyltranstransferase, EC 2.5.1.90
   Isopentenyl diphosphate + all-trans-Pentaprenyl diphosphate => all-trans-Hexaprenyl diphosphate + Diphosphate  (cytoplasm)
   Genes: HMPREF0513_RS05030
   MetaNetX MNXR74519

5. trans-hexaprenyltranstransferase, EC 2.5.1.30
   all-trans-Hexaprenyl diphosphate + Isopentenyl diphosphate => all-trans-Heptaprenyl diphosphate + Diphosphate  (cytoplasm)
   Genes: unknown gene and HMPREF0513_RS05030
   MetaNetX MNXR69238

6. all-trans-Heptaprenyltransferase, EC 2.5.1.90
   all-trans-Heptaprenyl diphosphate + Isopentenyl diphosphate => all-trans-Octaprenyl diphosphate + Diphosphate  (cytoplasm)
   MetaNetX MNXR74518

7. dimethylallyl-diphosphate:leachianone-G 2-dimethylallyltransferase
   Dimethylallyl diphosphate + Leachianone G <=> Diphosphate + Sophoraflavanone G  (cytoplasm)
   Genes: HMPREF0513_RS07895

8. dimethylallyl-diphosphate:naringenin 8-dimethylallyltransferase
   Dimethylallyl diphosphate + Naringenin <=> Flavaprenin + Diphosphate  (cytoplasm)
   Genes: WP_004563163.1

9. S-prenyl-L-cysteine:oxygen oxidoreductase
   H2O + O2 + Prenyl-L-cysteine => L-cysteine + Hydrogen peroxide + Prenal  (cytoplasm)
   Genes: WP_003685090.1 or msrA

Genes: HMPREF0513_RS08900, 575599.3.12.peg, 575599.3.1852.peg, 575599.3.1853.peg, HMPREF0513_RS05030, HMPREF0513_RS07895, WP_004563163.1, WP_003685090.1, msrA